Organism: Anaeromicropila herbilytica. Proteins placed by automatic annotation (unreviewed entries).

Sub-pathway: acetyl-CoA from acetate
Step 1 of 2: acetate kinase (EC 2.7.2.1). Genes: ackA (bsdtb5_33470, A0A7R7ENH2), ackA (bsdtb5_17820, A0A7R7ICD4)
  acetate + ATP = acetyl phosphate + ADP [RHEA:11352]

Pathway: acetyl-CoA biosynthesis (metabolic intermediate biosynthesis) in Anaeromicropila herbilytica.
